Pyruvate oxidation in Parageobacillus thermoglucosidasius NCIMB 11955

Genome GCF_001700985.1 (Bacilli); 7 of 10 orthologous groups present.

- AcoB, Pyruvate/2-oxoglutarate/acetoin dehydrogenase complex, dehydrogenase (E1) component, beta subunit (COG0022; EC 1.2.4.1): BCV53_RS01775 (WP_042384773.1, 325 aa), BCV53_RS08295 (WP_003252041.1, 325 aa), BCV53_RS10290 (WP_003251358.1, 344 aa), BCV53_RS10940 (WP_003251137.1, 339 aa), BCV53_RS14890 (WP_003249843.1, 331 aa), BCV53_RS16370 (WP_003249303.1, 327 aa)
  N(6)-[(R)-lipoyl]-L-lysyl-[protein] + pyruvate + H(+) = N(6)-[(R)-S(8)-acetyldihydrolipoyl]-L-lysyl-[protein] + CO2
- AceF, Pyruvate/2-oxoglutarate dehydrogenase complex, dihydrolipoamide acyltransferase (E2) component (COG0508; EC 2.3.1.12): BCV53_RS01785 (WP_013399875.1, 395 aa), BCV53_RS08130 (WP_003252090.1, 424 aa), BCV53_RS08300 (WP_003252040.1, 436 aa), BCV53_RS10295 (WP_042385058.1, 421 aa), BCV53_RS10945 (WP_013401047.1, 457 aa), BCV53_RS14885 (WP_013400590.1, 417 aa), BCV53_RS16365 (WP_042384167.1, 433 aa)
  N(6)-[(R)-dihydrolipoyl]-L-lysyl-[protein] + acetyl-CoA = N(6)-[(R)-S(8)-acetyldihydrolipoyl]-L-lysyl-[protein] + CoA
- PorA, Pyruvate:ferredoxin oxidoreductase or related 2-oxoacid:ferredoxin oxidoreductase, alpha subunit (COG0674; EC 1.2.7.1): BCV53_RS09495 (WP_003251590.1, 578 aa)
  2 oxidized [2Fe-2S]-[ferredoxin] + pyruvate + CoA = 2 reduced [2Fe-2S]-[ferredoxin] + acetyl-CoA + CO2 + H(+)
- PorB, Pyruvate:ferredoxin oxidoreductase or related 2-oxoacid:ferredoxin oxidoreductase, beta subunit (COG1013; EC 1.2.7.1): BCV53_RS09500 (WP_003251588.1, 288 aa)
  2 oxidized [2Fe-2S]-[ferredoxin] + pyruvate + CoA = 2 reduced [2Fe-2S]-[ferredoxin] + acetyl-CoA + CO2 + H(+)
- PorG, Pyruvate:ferredoxin oxidoreductase or related 2-oxoacid:ferredoxin oxidoreductase, gamma subunit (COG1014; EC 1.2.7.1): BCV53_RS09495 (WP_003251590.1, 578 aa)
  2 oxidized [2Fe-2S]-[ferredoxin] + pyruvate + CoA = 2 reduced [2Fe-2S]-[ferredoxin] + acetyl-CoA + CO2 + H(+)
- AcoA, TPP-dependent pyruvate or acetoin dehydrogenase subunit alpha (COG1071; EC 1.2.4.1): BCV53_RS01780 (WP_035501687.1, 360 aa), BCV53_RS08290 (WP_003252042.1, 369 aa), BCV53_RS10285 (WP_042385055.1, 330 aa), BCV53_RS10935 (WP_003251140.1, 328 aa), BCV53_RS14895 (WP_003249840.1, 356 aa), BCV53_RS16375 (WP_042384169.1, 331 aa)
  N(6)-[(R)-lipoyl]-L-lysyl-[protein] + pyruvate + H(+) = N(6)-[(R)-S(8)-acetyldihydrolipoyl]-L-lysyl-[protein] + CO2
- PflD, Pyruvate-formate lyase (COG1882; EC 2.3.1.54): BCV53_RS03340 (WP_013401886.1, 749 aa)
  formate + acetyl-CoA = pyruvate + CoA
Not found in this genome: PorD (COG1144), AceE (COG2609), PDC1 (COG3961)
